# Cornified envelope formation - Equus asinus (ass)
KEGG pathway eai04382
Organism: Equus asinus (ass) (Eukaryotes > Animals > Mammals > Perissodactyla)
Projected from a reference pathway through KEGG orthologs, so not all of it need apply to this organism.
Class: Organismal Systems > Development and regeneration

Interactions and regulation (reference wiring, genes placed by orthology)
- Key: -> activation, -| inhibition, => induced expression, =| repressed expression, --- binding, -+- dissociation, ..> indirect effect, -/- lost interaction, ... state change.
- Ultra-long-chain omega-hydroxy fatty acid --- the complex of KRT80 group (KRT80, KRT3, KRT76, KRT1, KRT5, KRT77, KRT84, KRT79, KRT4, KRT82, KRT72, KRT78, KRT7, KRT8, KRT2, 106835243 [KRT2], 106835250 [KRT2], 106835251 [KRT2], 106835252 [KRT2], 106835253 [KRT2], 106835256 [KRT2], 106835257 [KRT2], 106835260 [KRT2], 106835262 [KRT2], 106835263 [KRT2], 106835264 [KRT2], 106835268 [KRT2], 106835317 [KRT2], 106835318 [KRT2], 106835320 [KRT2], 123275558 [KRT2], 123279803 [KRT2]) + DSG1 group (DSG1, DSG2, DSG3, DSG4)

Genes
- SPTLC2 (106834811): serine palmitoyltransferase 2 [K00654; EC 2.3.1.50]
- SPTLC1 (106839744): serine palmitoyltransferase 1 isoform X3 [K00654; EC 2.3.1.50]
- SPTLC3 (106846835): serine palmitoyltransferase 3 isoform X1 [K00654; EC 2.3.1.50]
- UGCG (106826898): ceramide glucosyltransferase [K00720; EC 2.4.1.80]
- GBA1 (106828495): lysosomal acid glucosylceramidase [K01201; EC 3.2.1.45]
- FURIN (106832050): furin [K01349; EC 3.4.21.75]
- CAPN1 (106833590): calpain-1 catalytic subunit [K01367; EC 3.4.22.52]
- BLMH (106822033): bleomycin hydrolase isoform X1 [K01372; EC 3.4.22.40]
- PADI6 (106827961): protein-arginine deiminase type-6 isoform X1 [K01481; EC 3.5.3.15]
- PADI3 (106827979): protein-arginine deiminase type-3 isoform X1 [K01481; EC 3.5.3.15]
- PADI1 (106827980): protein-arginine deiminase type-1 [K01481; EC 3.5.3.15]
- PADI2 (106827981): protein-arginine deiminase type-2 isoform X1 [K01481; EC 3.5.3.15]
- HAL (106837252): histidine ammonia-lyase isoform X1 [K01745; EC 4.3.1.3]
- PPP2R1A (106822667): serine/threonine-protein phosphatase 2A 65 kDa regulatory subunit A alpha isoform [K03456]
- PPP2R1B (106840324): serine/threonine-protein phosphatase 2A 65 kDa regulatory subunit A beta isoform isoform X2 [K03456]
- PPP2R2A (106834013): serine/threonine-protein phosphatase 2A 55 kDa regulatory subunit B alpha isoform isoform X1 [K04354]
- PPP2R2B (106839823): LOW QUALITY PROTEIN: serine/threonine-protein phosphatase 2A 55 kDa regulatory subunit B beta isoform [K04354]
- PPP2R2D (106841056): serine/threonine-protein phosphatase 2A 55 kDa regulatory subunit B delta isoform isoform X1 [K04354]
- PPP2R2C (106844478): protein phosphatase 2, regulatory subunit B, gamma isoform X1 [K04354]
- PPP2CB (106824437): serine/threonine-protein phosphatase 2A catalytic subunit beta isoform [K04382; EC 3.1.3.16]
- PPP2CA (106834655): serine/threonine-protein phosphatase 2A catalytic subunit alpha isoform [K04382; EC 3.1.3.16]
- CASP14 (106839073): caspase-14 [K04401; EC 3.4.22.-]
- KDSR (106832882): 3-ketodihydrosphingosine reductase [K04708; EC 1.1.1.102]
- TGM1 (106848615): protein-glutamine gamma-glutamyltransferase K [K05619; EC 2.3.2.13]
- TGM3 (106823064): protein-glutamine gamma-glutamyltransferase E [K05620; EC 2.3.2.13]
- TGM5 (106835027): protein-glutamine gamma-glutamyltransferase 5 isoform X1 [K05622; EC 2.3.2.13]
- ABCA12 (106832717): ATP-binding cassette, subfamily A (ABC1), member 12 [K05646]
- TJP1 (106834042): tight junction protein ZO-1 isoform X2 [K05701]
- CLDN5 (106822101): claudin-5 [K06087]
- CLDN23 (106824621): claudin-23 [K06087]
- CLDN20 (106824947): claudin-20 [K06087]
- CLDN6 (106826073): claudin-6 [K06087]
- CLDN9 (106826079): claudin-9 [K06087]
- CLDN11 (106828710): claudin-11 [K06087]
- CLDN22 (106830068): claudin-22 [K06087]
- LOC106830069 (106830069): putative claudin-24 [K06087]
- CLDN14 (106831414): claudin-14 [K06087]
- CLDN12 (106832243): claudin-12 [K06087]
- CLDN1 (106832557): claudin-1 [K06087]
- CLDN16 (106832558): claudin-16 [K06087]
- CLDN3 (106837104): claudin-3 [K06087]
- CLDN4 (106837106): claudin-4 [K06087]
- CLDN18 (106838088): claudin-18 isoform X1 [K06087]
- CLDN15 (106839296): claudin-15 [K06087]
- CLDN2 (106839727): claudin-2 isoform X1 [K06087]
- CLDN34 (106840193): claudin-34 [K06087]
- CLDN25 (106840326): putative claudin-25 [K06087]
- CLDN7 (106844179): claudin-7 [K06087]
- CLDN10 (106846225): claudin-10 [K06087]
- CLDN17 (106847246): claudin-17 [K06087]
- CLDN8 (106847253): claudin-8 [K06087]
- CLDN19 (106847820): claudin-19 isoform X1 [K06087]
- LOC139039771 (139039771): claudin [K06087]
- OCLN (106838052): occludin isoform X1 [K06088]
- COL4A4 (106827857): collagen alpha-4(IV) chain isoform X1 [K06237]
- COL4A3 (106827859): LOW QUALITY PROTEIN: collagen alpha-3(IV) chain [K06237]
- COL4A2 (106838202): collagen alpha-2(IV) chain [K06237]
- COL4A1 (106838209): collagen alpha-1(IV) chain [K06237]
- COL4A5 (106839712): collagen alpha-5(IV) chain isoform X5 [K06237]
- COL4A6 (106839714): collagen alpha-6(IV) chain [K06237]
- LAMA3 (106822923): laminin subunit alpha-3 isoform X1 [K06240]
- LAMA5 (106836404): laminin subunit alpha-5 isoform X1 [K06240]
- LAMB3 (106827171): laminin subunit beta-3 isoform X2 [K06244]
- LAMC2 (106836991): LOW QUALITY PROTEIN: laminin subunit gamma-2 [K06246]
- ITGA6 (106834716): integrin alpha-6 isoform X1 [K06485]
- ITGB4 (106830304): integrin beta-4 isoform X1 [K06525]
- DSG1 (106833961): desmoglein 1 [K07596]
- DSG2 (106833965): desmoglein 2 [K07597]
- DSG3 (106833964): desmoglein 3 [K07598]
- DSG4 (106833962): desmoglein 4 [K07599]
- DSC1 (106831814): desmocollin 1 [K07600]
- COL17A1 (106823418): collagen type XVII alpha [K07603]
- KRT9 (106826266): LOW QUALITY PROTEIN: keratin, type I cytoskeletal 9 [K07604]
- KRT14 (106826291): keratin, type I cytoskeletal 14 [K07604]
- KRT15 (106826292): keratin, type I cytoskeletal 15 [K07604]
- KRT16 (106826293): keratin, type I cytoskeletal 16 [K07604]
- 106826295: LOW QUALITY PROTEIN: keratin, type I cuticular Ha8-like [K07604]
- KRT35 (106826296): keratin, type I cuticular Ha5 isoform X2 [K07604]
- KRT19 (106826298): keratin, type I cytoskeletal 19 [K07604]
- 106826299: keratin, type I cytoskeletal 42 isoform X2 [K07604]
- 106826300: keratin, type I cytoskeletal 13 [K07604]
- KRT32 (106826301): keratin, type I cuticular Ha2 isoform X1 [K07604]
- KRT17 (106826302): keratin, type I cytoskeletal 17 [K07604]
- 106826303: keratin, type I cuticular Ha1 [K07604]
- 106826304: keratin, type I cuticular Ha3-I [K07604]
- 106826308: keratin, type I cuticular Ha3-I-like [K07604]
- 106826309: LOW QUALITY PROTEIN: keratin, type I cuticular Ha7-like [K07604]
- KRT10 (106826315): keratin, type I cytoskeletal 10 isoform X1 [K07604]
- KRT12 (106826317): keratin, type I cytoskeletal 12 [K07604]
- KRT23 (106826318): keratin, type I cytoskeletal 23 [K07604]
- KRT20 (106826319): keratin, type I cytoskeletal 20 [K07604]
- KRT24 (106826511): keratin, type I cytoskeletal 24 [K07604]
- KRT26 (106826512): keratin, type I cytoskeletal 26 [K07604]
- KRT27 (106826514): keratin, type I cytoskeletal 27 [K07604]
- KRT25 (106826515): keratin, type I cytoskeletal 25 [K07604]
- KRT39 (106826543): keratin, type I cytoskeletal 39 [K07604]
- KRT40 (106826556): LOW QUALITY PROTEIN: keratin, type I cytoskeletal 40 [K07604]
- KRT18 (106835270): LOW QUALITY PROTEIN: keratin, type I cytoskeletal 18 [K07604]
- KRT80 (106835242): keratin, type II cytoskeletal 80 isoform X2 [K07605]
- 106835243: keratin, type II cytoskeletal 2 epidermal-like [K07605]
- KRT3 (106835244): keratin, type II cytoskeletal 3 [K07605]
- KRT76 (106835245): keratin, type II cytoskeletal 2 oral [K07605]
- KRT1 (106835246): keratin, type II cytoskeletal 1 [K07605]
- KRT5 (106835247): keratin, type II cytoskeletal 5 [K07605]
- KRT77 (106835248): keratin, type II cytoskeletal 1b isoform X1 [K07605]
- KRT84 (106835249): keratin, type II cuticular Hb4 [K07605]
- 106835250: LOW QUALITY PROTEIN: keratin, type II cytoskeletal 6A [K07605]
- 106835251: LOW QUALITY PROTEIN: keratin, type II cytoskeletal 6A [K07605]
- 106835252: keratin, type II cytoskeletal 75 [K07605]
- 106835253: keratin, type II cytoskeletal 73 [K07605]
- KRT79 (106835254): keratin, type II cytoskeletal 79 [K07605]
- KRT4 (106835255): keratin, type II cytoskeletal 4 [K07605]
- 106835256: keratin, type II cytoskeletal 71 [K07605]
- 106835257: keratin, type II cytoskeletal 5-like [K07605]
- KRT82 (106835258): keratin, type II cuticular Hb2 [K07605]
- KRT72 (106835259): keratin, type II cytoskeletal 72 isoform X2 [K07605]
- 106835260: LOW QUALITY PROTEIN: keratin, type II cuticular Hb1-like [K07605]
- KRT78 (106835261): keratin, type II cytoskeletal 78 [K07605]
- 106835262: keratin, type II cuticular Hb5-like [K07605]
- 106835263: keratin, type II microfibrillar, component 7C [K07605]
- 106835264: keratin, type II cuticular Hb6 [K07605]
- KRT7 (106835265): keratin, type II cytoskeletal 7 isoform X2 [K07605]
- KRT8 (106835267): keratin, type II cytoskeletal 8 [K07605]
- 106835268: keratin, type II cuticular Hb6-like [K07605]
- 106835317: LOW QUALITY PROTEIN: keratin, type II cytoskeletal 74-like [K07605]
- 106835318: keratin, type II cytoskeletal 1-like [K07605]
- KRT2 (106835319): keratin, type II cytoskeletal 2 epidermal [K07605]
- 106835320: LOW QUALITY PROTEIN: keratin, type II cytoskeletal 3-like [K07605]
- 123275558: keratin, type II cuticular Hb5 [K07605]
- 123279803: keratin, type II cytoskeletal 6A [K07605]
- ALOX12B (106844233): arachidonate 12-lipoxygenase, 12R-type [K08021; EC 1.13.11.-]
- PRSS8 (106831885): prostasin isoform X1 [K08664; EC 3.4.21.-]
- ST14 (106842158): LOW QUALITY PROTEIN: suppressor of tumorigenicity 14 protein [K08670; EC 3.4.21.109]
- PCSK6 (106839465): LOW QUALITY PROTEIN: proprotein convertase subtilisin/kexin type 6 [K08672; EC 3.4.21.-]
- EPHX2 (106832514): bifunctional epoxide hydrolase 2 isoform X1 [K08726; EC 3.3.2.10, 3.1.3.76]
- SLC27A4 (106845436): solute carrier family 27 (fatty acid transporter), member 1/4 [K08745; EC 6.2.1.-]
- SLC27A1 (106846885): solute carrier family 27 (fatty acid transporter), member 1/4 [K08745; EC 6.2.1.-]
- JUP (106826369): junction plakoglobin [K10056]
- ELOVL1 (106847905): elongation of very long chain fatty acids protein 1 [K10247; EC 2.3.1.199]
- ELOVL4 (106842949): elongation of very long chain fatty acids protein 4 [K10249; EC 2.3.1.199]
- DSP (106832090): desmoplakin isoform X1 [K10381]
- DST (106837943): dystonin [K10382]
- EVPL (106830201): envoplakin [K10383]
- LORICRIN (106846282): loricrin [K10385]
- PPL (106825971): periplakin [K10386]
- PKP1 (106832341): plakophilin 1 [K10387]
- PLEC (106841860): plectin [K10388]
- PPP2R3A (106823181): serine/threonine-protein phosphatase 2A regulatory subunit B'' subunit alpha isoform X2 [K11583]
- PPP2R3C (106838801): serine/threonine-protein phosphatase 2A regulatory subunit B'' subunit gamma isoform X1 [K11583]
- PPP2R3B (106842425): LOW QUALITY PROTEIN: serine/threonine-protein phosphatase 2A regulatory subunit B'' subunit beta [K11583]
- PPP2R5A (106827140): serine/threonine-protein phosphatase 2A 56 kDa regulatory subunit alpha isoform [K11584]
- PPP2R5D (106828716): serine/threonine-protein phosphatase 2A 56 kDa regulatory subunit delta isoform [K11584]
- PPP2R5B (106833607): serine/threonine-protein phosphatase 2A 56 kDa regulatory subunit beta isoform isoform X2 [K11584]
- PPP2R5E (106839145): serine/threonine-protein phosphatase 2A 56 kDa regulatory subunit epsilon isoform isoform X1 [K11584]
- PPP2R5C (106839642): serine/threonine-protein phosphatase 2A 56 kDa regulatory subunit gamma isoform isoform X4 [K11584]
- PKP2 (106846941): plakophilin 2 [K12642]
- ABHD5 (106843156): 1-acylglycerol-3-phosphate O-acyltransferase ABHD5 isoform X3 [K13699; EC 2.3.1.51]
- COL7A1 (106830661): collagen type VII alpha [K16628]
- PNPLA1 (106824602): LOW QUALITY PROTEIN: omega-hydroxyceramide transacylase [K16813; EC 2.3.1.296]
- GBA2 (106846979): non-lysosomal glucosylceramidase isoform X1 [K17108; EC 3.2.1.45]
- S100A10 (106848376): protein S100-A10 [K17274]
- CYP4F22 (106839062): cytochrome P450 4F22 [K17731; EC 1.14.14.177]
- TCHH (106848367): trichohyalin [K18626]
- ALOXE3 (106844234): hydroperoxide isomerase ALOXE3 isoform X1 [K18684; EC 4.2.1.152, 5.4.4.7]
- 106846272: protein S100-A7 [K21126]
- 106846208: protein S100-A8-like [K21127]
- S100A8 (106846274): protein S100-A8 [K21127]
- 123280814: protein S100-A8-like [K21127]
- S100A9 (106846276): protein S100-A9 isoform X2 [K21128]
- 106846277: protein S100-A9-like [K21128]
- 106846279: protein S100-A9-like isoform X1 [K21128]
- EPHX3 (106839070): epoxide hydrolase 3 [K22368; EC 3.3.2.10]
- CDSN (106829036): corneodesmosin [K23457]
- 106848368: hornerin [K23757]
- S100A1 (106846262): protein S100-A1 [K23758]
- S100A2 (106846267): protein S100-A2 [K23759]
- S100A3 (106846268): protein S100-A3 [K23760]
- S100A4 (106846270): protein S100-A4 [K23761]
- S100A5 (106846206): protein S100-A5 [K23762]
- S100A6 (106846271): protein S100-A6 [K23764]
- S100A13 (106846264): protein S100-A11/13 [K23765]
- S100A11 (106848378): protein S100-A11/13 [K23765]
- S100A12 (106846275): protein S100-A12 [K23766]
- S100A16 (106846266): protein S100-A16 [K23768]
- TCHHL1 (106848380): trichohyalin-like protein 1 [K23769]
- SDR9C7 (106832980): short-chain dehydrogenase/reductase family 9C member 7 [K24425; EC 1.1.1.-]
- ASPRV1 (106828322): retroviral-like aspartic protease 1 [K24552; EC 3.4.23.-]
- CERS3 (106839474): ceramide synthase 3 [K24622; EC 2.3.1.297, 2.3.1.298]
- IVL (106846287): involucrin [K28330]
- 106846212: small proline-rich protein 2I-like [K28331]
- 123280727: small proline-rich protein 2E-like [K28331]
- 106848347: late cornified envelope protein 3D-like [K28332]
- 123280640: late cornified envelope protein 2A-like [K28332]
- 123280668: late cornified envelope protein 2A-like [K28332]
- 123280721: late cornified envelope protein 1D-like [K28332]
- KAZN (106828014): kazrin [K28344]
- PKP3 (106826168): plakophilin 3 [K28841]
